One subsystem of EMBL GEMs Erythrobacter gangjinensis CGMCC1 15024, a genome-scale metabolic model of Erythrobacter gangjinensis CGMCC1 15024: 17 reactions and 14 genes.
The model file names no subsystems; reactions are grouped by the subsystem or pathway that their identifiers have in BiGG, VMH, KEGG or MetaCyc, so a group may be only a fragment of its pathway.

- H+ + 2 Pyruvate → (S)-2-Acetolactate + CO2 in the cytosol. Acetolactate synthase (EC 2.2.1.6), encoded by WP_047005657.1 and WP_082115583.1.
- (R)-2,3-Dihydroxy-3-methylbutanoate + Nicotinamide adenine dinucleotide phosphate ⇌ (S)-2-Acetolactate + H+ + Nicotinamide adenine dinucleotide phosphate - reduced in the cytosol. Ketol-acid reductoisomerase (2,3-dihydroxy-3-methylbutanoate) (EC 1.1.1.86), encoded by WP_047005655.1.
- (R)-2,3-Dihydroxy-3-methylbutanoate → 3-Methyl-2-oxobutanoate + H2O in the cytosol. Dihydroxy-acid dehydratase (2,3-dihydroxy-3-methylbutanoate) (EC 4.2.1.9), encoded by WP_047005867.1 or WP_047006311.1.
- 3-Methyl-2-oxobutanoate + Acetyl-CoA + H2O → 3-Carboxy-3-hydroxy-4-methylpentanoate + Coenzyme A + H+ in the cytosol. 2-isopropylmalate synthase (EC 2.3.3.13), encoded by WP_047005653.1.
- 2-Isopropylmaleate + H2O ⇌ 3-Carboxy-3-hydroxy-4-methylpentanoate in the cytosol. 2-isopropylmalate hydratase (EC 4.2.1.33), encoded by WP_047006247.1 or (WP_047006247.1 and WP_047006249.1) or (WP_047006247.1 and WP_047007362.1).
- H2O + Nicotinamide adenine dinucleotide + L-Valine ⇌ 3-Methyl-2-oxobutanoate + H+ + Nicotinamide adenine dinucleotide - reduced + Ammonium in the cytosol. Valine dehydrogenase (EC 1.4.1.23, 1.4.1.9), encoded by WP_047006532.1.
- 2-Oxoglutarate + L-Valine ⇌ 3-Methyl-2-oxobutanoate + L-Glutamate in the cytosol. Valine transaminase (EC 2.6.1.6), encoded by WP_047005377.1.
- 2-Oxoglutarate + L-Isoleucine ⇌ (S)-3-Methyl-2-oxopentanoate + L-Glutamate in the cytosol. Isoleucine transaminase (EC 2.6.1.42), encoded by WP_047005377.1.
- 2-Oxoglutarate + L-Leucine ⇌ 4-Methyl-2-oxopentanoate + L-Glutamate in the cytosol. Leucine transaminase (EC 2.6.1.67), encoded by WP_047005377.1.
- H2O + L-Leucine + Nicotinamide adenine dinucleotide ⇌ 4-Methyl-2-oxopentanoate + H+ + Nicotinamide adenine dinucleotide - reduced + Ammonium in the cytosol. L leucine dehydrogenase (EC 1.4.1.9), encoded by WP_047006532.1.
- 3-Carboxy-2-hydroxy-4-methylpentanoate + Nicotinamide adenine dinucleotide → 3-Carboxy-4-methyl-2-oxopentanoate + H+ + Nicotinamide adenine dinucleotide - reduced in the cytosol. 3-isopropylmalate dehydrogenase (EC 1.1.1.85), encoded by WP_047005385.1.
- 3-Carboxy-4-methyl-2-oxopentanoate + H+ → 4-Methyl-2-oxopentanoate + CO2 in the cytosol. 2-Oxo-4-methyl-3-carboxypentanoate decarboxylation (EC 1.1.1.85), spontaneous (no gene).
- 3-Carboxy-2-hydroxy-4-methylpentanoate ⇌ 2-Isopropylmaleate + H2O in the cytosol. 3-isopropylmalate dehydratase (EC 4.2.1.33), encoded by WP_047006247.1 or (WP_047006247.1 and WP_047006249.1) or (WP_047006247.1 and WP_047007362.1).
- L-Threonine → 2-Oxobutanoate + Ammonium in the cytosol. L-threonine deaminase (EC 4.3.1.19), encoded by WP_047005933.1 or WP_047006327.1.
- 2-Oxobutanoate + H+ + Pyruvate → (S)-2-Aceto-2-hydroxybutanoate + CO2 in the cytosol. 2-aceto-2-hydroxybutanoate synthase (EC 2.2.1.6), encoded by WP_047005657.1 and WP_082115583.1.
- (S)-2-Aceto-2-hydroxybutanoate + H+ + Nicotinamide adenine dinucleotide phosphate - reduced ⇌ (R)-2,3-Dihydroxy-3-methylpentanoate + Nicotinamide adenine dinucleotide phosphate in the cytosol. Ketol-acid reductoisomerase (2-Acetolactate) (EC 1.1.1.86), encoded by WP_047005655.1.
- (R)-2,3-Dihydroxy-3-methylpentanoate → (S)-3-Methyl-2-oxopentanoate + H2O in the cytosol. Dihydroxy-acid dehydratase (2,3-dihydroxy-3-methylpentanoate) (EC 4.2.1.9), encoded by WP_047005867.1 or WP_047006311.1.

Subsystem: Valine, leucine, and isoleucine metabolism